A KEGG organism pathway
Organism: Helicobacter ailurogastricus (Prokaryotes > Bacteria > Campylobacterota > Helicobacter)
Genes are placed on KEGG's reference pathway by orthology. The organism may not use every step.

## Genes
* secD (ASB7_10490): protein translocase subunit SecD [K03072]
* secF (ASB7_10500): protein translocase subunit SecF [K03074]
* secE (ASB7_15400): preprotein translocase subunit SecE [K03073]
* ASB7_10810: hypothetical protein [K03075]
* secY (ASB7_00810): protein translocase subunit SecY [K03076]
* ASB7_10480: hypothetical protein [K03210]
* yidC (ASB7_15020): membrane protein insertase YidC [K03217]
* secA (ASB7_06780): protein translocase subunit SecA [K03070; EC 7.4.2.8]
* ftsY (ASB7_13840): signal recognition particle receptor FtsY [K03110]
* ffh (ASB7_06930): signal recognition particle protein [K03106; EC 3.6.5.4]
* ASB7_09290: hypothetical protein [K03116]
* tatB (ASB7_07320): Sec-independent protein translocase protein TatB [K03117]
* tatC (ASB7_07310): Sec-independent protein translocase protein TatC [K03118]
* ASB7_02870: conjugal transfer protein TrbB [K03196; EC 7.4.2.8]

Name of this pathway: Bacterial secretion system - Helicobacter ailurogastricus
KEGG pathway hail03070
Class: Environmental Information Processing > Membrane transport

Gram-negative bacteria secrete a wide range of proteins whose functions include biogenesis of organelles, such as pilli and flagella, nutrient acquisition, virulence, and efflux of drugs and other toxins. Six distinct secretion systems have been shown to mediate protein export through the inner and outer membranes of Gram-negative bacteria. These pathways are highly conserved throughout the Gram-negative bacterial species. In Gram-positive bacteria, secreted proteins are commonly translocated across the single membrane by the Sec pathway or the two-arginine (Tat) pathway.
